Secondary metabolism > phenolics > p-coumaroyl-CoA biosynthesis > phenylalanine ammonia lyase activity > phenylalanine ammonia lyase (PAL)
Anthoceros agrestis, MapMan bin assignment (PLAZA 5.0)

Identifier: 9.2.1.1.1
Parent bin: Secondary metabolism > phenolics > p-coumaroyl-CoA biosynthesis > phenylalanine ammonia lyase activity

Genes assigned to this bin (2):
- AagrBONN_evm.TU.Sc2ySwM_228.5205
- AagrBONN_evm.TU.Sc2ySwM_228.725
